Valine, leucine, and isoleucine metabolism in Paraoerskovia marina DSM 21750
Subsystem of EMBL GEMs Paraoerskovia marina DSM 21750, a genome-scale metabolic model of Paraoerskovia marina DSM 21750. It holds 15 reactions and 13 genes.
The model file names no subsystems; reactions are grouped by the subsystem or pathway that their identifiers have in BiGG, VMH, KEGG or MetaCyc, so a group may be only a fragment of its pathway.

- H+ + 2 Pyruvate => (S)-2-Acetolactate + CO2 in the cytosol. Acetolactate synthase (EC 2.2.1.6), encoded by WP_029253719.1 and WP_029253720.1.
- (R)-2,3-Dihydroxy-3-methylbutanoate + NADP+ <=> (S)-2-Acetolactate + H+ + NADPH in the cytosol. Ketol-acid reductoisomerase (2,3-dihydroxy-3-methylbutanoate) (EC 1.1.1.86), encoded by WP_029253721.1.
- (R)-2,3-Dihydroxy-3-methylbutanoate => 3-Methyl-2-oxobutanoate + H2O in the cytosol. Dihydroxy-acid dehydratase (2,3-dihydroxy-3-methylbutanoate) (EC 4.2.1.9), encoded by WP_029253714.1 or WP_029253715.1.
- 3-Methyl-2-oxobutanoate + Acetyl-CoA + H2O => 3-Carboxy-3-hydroxy-4-methylpentanoate + CoA + H+ in the cytosol. 2-isopropylmalate synthase (EC 2.3.3.13), encoded by WP_029253727.1 or WP_052367135.1.
- 2-Isopropylmaleate + H2O <=> 3-Carboxy-3-hydroxy-4-methylpentanoate in the cytosol. 2-isopropylmalate hydratase (EC 4.2.1.33), encoded by WP_029253754.1 and WP_029253755.1.
- 2-Oxoglutarate + L-Valine <=> 3-Methyl-2-oxobutanoate + L-Glutamate in the cytosol. Valine transaminase (EC 2.6.1.6), encoded by WP_029253519.1 or WP_029253725.1.
- 2-Oxoglutarate + L-Isoleucine <=> (S)-3-Methyl-2-oxopentanoate + L-Glutamate in the cytosol. Isoleucine transaminase (EC 2.6.1.42), encoded by WP_029253519.1 or WP_029253725.1.
- 2-Oxoglutarate + L-Leucine <=> 4-Methyl-2-oxopentanoate + L-Glutamate in the cytosol. Leucine transaminase (EC 2.6.1.67), encoded by WP_029253519.1 or WP_029253725.1.
- 3-Carboxy-2-hydroxy-4-methylpentanoate + NAD+ => 3-Carboxy-4-methyl-2-oxopentanoate + H+ + NADH in the cytosol. 3-isopropylmalate dehydrogenase (EC 1.1.1.85), encoded by WP_029253724.1.
- 3-Carboxy-4-methyl-2-oxopentanoate + H+ => 4-Methyl-2-oxopentanoate + CO2 in the cytosol. 2-Oxo-4-methyl-3-carboxypentanoate decarboxylation (EC 1.1.1.85), spontaneous (no gene).
- 3-Carboxy-2-hydroxy-4-methylpentanoate <=> 2-Isopropylmaleate + H2O in the cytosol. 3-isopropylmalate dehydratase (EC 4.2.1.33), encoded by WP_029253754.1 and WP_029253755.1.
- L-Threonine => 2-Oxobutanoate + Ammonium in the cytosol. L-threonine deaminase (EC 4.3.1.19), encoded by WP_029253388.1.
- 2-Oxobutanoate + H+ + Pyruvate => (S)-2-Aceto-2-hydroxybutanoate + CO2 in the cytosol. 2-aceto-2-hydroxybutanoate synthase (EC 2.2.1.6), no gene assigned.
- (S)-2-Aceto-2-hydroxybutanoate + H+ + NADPH <=> (R)-2,3-Dihydroxy-3-methylpentanoate + NADP+ in the cytosol. Ketol-acid reductoisomerase (2-Acetolactate) (EC 1.1.1.86), encoded by WP_029253721.1.
- (R)-2,3-Dihydroxy-3-methylpentanoate => (S)-3-Methyl-2-oxopentanoate + H2O in the cytosol. Dihydroxy-acid dehydratase (2,3-dihydroxy-3-methylpentanoate) (EC 4.2.1.9), encoded by WP_029253714.1.